IMP biosynthesis via de novo pathway in Blastomonas natatoria

Class: Purine metabolism. Proteins placed by automatic annotation (unreviewed entries).

Sub-pathway: IMP from 5-formamido-1-(5-phospho-D-ribosyl)imidazole-4-carboxamide
Step 1 of 1: IMP cyclohydrolase (EC 3.5.4.10); phosphoribosylaminoimidazolecarboxamide formyltransferase (EC 2.1.2.3). Genes: purH (C7451_10282, A0A2V3V9B0)
  IMP + H2O = 5-formamido-1-(5-phospho-D-ribosyl)imidazole-4-carboxamide [RHEA:18445]
  (6R)-10-formyltetrahydrofolate + 5-amino-1-(5-phospho-beta-D-ribosyl)imidazole-4-carboxamide = 5-formamido-1-(5-phospho-D-ribosyl)imidazole-4-carboxamide + (6S)-5,6,7,8-tetrahydrofolate [RHEA:22192]

Sub-pathway: N(1)-(5-phospho-D-ribosyl)glycinamide from 5-phospho-alpha-D-ribose 1-diphosphate
Step 1 of 2: amidophosphoribosyltransferase (EC 2.4.2.14). Genes: purF (C7451_101175, A0A2V3VBJ3)
  5-phospho-beta-D-ribosylamine + L-glutamate + diphosphate = 5-phospho-alpha-D-ribose 1-diphosphate + L-glutamine + H2O [RHEA:14905]
Step 2 of 2: phosphoribosylamine--glycine ligase (EC 6.3.4.13). Genes: purD (C7451_102283, A0A2V3VCN9)
  5-phospho-beta-D-ribosylamine + glycine + ATP = N(1)-(5-phospho-beta-D-ribosyl)glycinamide + ADP + phosphate + H(+) [RHEA:17453]

Sub-pathway: N(2)-formyl-N(1)-(5-phospho-D-ribosyl)glycinamide from N(1)-(5-phospho-D-ribosyl)glycinamide (10-formyl THF route)
Step 1 of 1: phosphoribosylglycinamide formyltransferase 1 (EC 2.1.2.2). Genes: purN (C7451_106259, A0A2V3V2X4)
  N(1)-(5-phospho-beta-D-ribosyl)glycinamide + (6R)-10-formyltetrahydrofolate = N(2)-formyl-N(1)-(5-phospho-beta-D-ribosyl)glycinamide + (6S)-5,6,7,8-tetrahydrofolate + H(+) [RHEA:15053]

Sub-pathway: 5-amino-1-(5-phospho-D-ribosyl)imidazole from N(2)-formyl-N(1)-(5-phospho-D-ribosyl)glycinamide
Step 1 of 2: phosphoribosylformylglycinamidine synthase (EC 6.3.5.3). Genes: purS (C7451_108122, A0A2V3V0H8), purL (C7451_101416, A0A2V3VET3)
  N(2)-formyl-N(1)-(5-phospho-beta-D-ribosyl)glycinamide + L-glutamine + ATP + H2O = 2-formamido-N(1)-(5-O-phospho-beta-D-ribosyl)acetamidine + L-glutamate + ADP + phosphate + H(+) [RHEA:17129]
Step 1 of 2: phosphoribosylformylglycinamidine synthase (EC 6.3.5.3); glutaminase (EC 3.5.1.2). Genes: purQ (C7451_108121, A0A2V3UYQ1)
  N(2)-formyl-N(1)-(5-phospho-beta-D-ribosyl)glycinamide + L-glutamine + ATP + H2O = 2-formamido-N(1)-(5-O-phospho-beta-D-ribosyl)acetamidine + L-glutamate + ADP + phosphate + H(+) [RHEA:17129]
  L-glutamine + H2O = L-glutamate + NH4(+) [RHEA:15889]
Step 2 of 2: phosphoribosylformylglycinamidine cyclo-ligase (EC 6.3.3.1). Genes: purM (C7451_106258, A0A2V3V2U3)
  2-formamido-N(1)-(5-O-phospho-beta-D-ribosyl)acetamidine + ATP = 5-amino-1-(5-phospho-beta-D-ribosyl)imidazole + ADP + phosphate + H(+) [RHEA:23032]

Sub-pathway: 5-amino-1-(5-phospho-D-ribosyl)imidazole-4-carboxylate from 5-amino-1-(5-phospho-D-ribosyl)imidazole (N5-CAIR route)
Step 1 of 2: 5-(carboxyamino)imidazole ribonucleotide synthase (EC 6.3.4.18). Genes: purK (C7451_11386, A0A2V3UTV5)
  5-amino-1-(5-phospho-beta-D-ribosyl)imidazole + hydrogencarbonate + ATP = 5-carboxyamino-1-(5-phospho-D-ribosyl)imidazole + ADP + phosphate + 2 H(+) [RHEA:19317]
Step 2 of 2: 5-(carboxyamino)imidazole ribonucleotide mutase (EC 5.4.99.18). Genes: purE (C7451_11387, A0A2V3UW43)
  5-carboxyamino-1-(5-phospho-D-ribosyl)imidazole + H(+) = 5-amino-1-(5-phospho-D-ribosyl)imidazole-4-carboxylate [RHEA:13193]

Sub-pathway: 5-amino-1-(5-phospho-D-ribosyl)imidazole-4-carboxamide from 5-amino-1-(5-phospho-D-ribosyl)imidazole-4-carboxylate
Step 1 of 2: phosphoribosylaminoimidazolesuccinocarboxamide synthase (EC 6.3.2.6). Genes: purC (C7451_108125, A0A2V3V042)
  5-amino-1-(5-phospho-D-ribosyl)imidazole-4-carboxylate + L-aspartate + ATP = (2S)-2-[5-amino-1-(5-phospho-beta-D-ribosyl)imidazole-4-carboxamido]succinate + ADP + phosphate + 2 H(+) [RHEA:22628]
Step 2 of 2: adenylosuccinate lyase (EC 4.3.2.2). Genes: C7451_11021 (A0A2V3UWR2)
  N(6)-(1,2-dicarboxyethyl)-AMP = fumarate + AMP [RHEA:16853]
  (2S)-2-[5-amino-1-(5-phospho-beta-D-ribosyl)imidazole-4-carboxamido]succinate = 5-amino-1-(5-phospho-beta-D-ribosyl)imidazole-4-carboxamide + fumarate [RHEA:23920]

Sub-pathway: formate from 10-formyl-5,6,7,8-tetrahydrofolate
Step 1 of 1: formyltetrahydrofolate deformylase (EC 3.5.1.10). Genes: purU (C7451_103115, A0A2V3VB78)
  (6R)-10-formyltetrahydrofolate + H2O = (6S)-5,6,7,8-tetrahydrofolate + formate + H(+) [RHEA:19833]
